Organism: Petrotoga sibirica. Proteins placed by automatic annotation (unreviewed entries).

Sub-pathway: 5-amino-1-(5-phospho-D-ribosyl)imidazole-4-carboxamide from 5-amino-1-(5-phospho-D-ribosyl)imidazole-4-carboxylate
Step 1 of 2: phosphoribosylaminoimidazolesuccinocarboxamide synthase (EC 6.3.2.6). Genes: purC (C8D74_11632, A0A4R8EMY2)
  5-amino-1-(5-phospho-D-ribosyl)imidazole-4-carboxylate + L-aspartate + ATP = (2S)-2-[5-amino-1-(5-phospho-beta-D-ribosyl)imidazole-4-carboxamido]succinate + ADP + phosphate + 2 H(+) [RHEA:22628]
Step 2 of 2: adenylosuccinate lyase (EC 4.3.2.2). Genes: C8D74_10710 (A0A4V3GQK6)
  (2S)-2-[5-amino-1-(5-phospho-beta-D-ribosyl)imidazole-4-carboxamido]succinate = 5-amino-1-(5-phospho-beta-D-ribosyl)imidazole-4-carboxamide + fumarate [RHEA:23920]
  N(6)-(1,2-dicarboxyethyl)-AMP = fumarate + AMP [RHEA:16853]

Sub-pathway: IMP from 5-formamido-1-(5-phospho-D-ribosyl)imidazole-4-carboxamide
Step 1 of 1: IMP cyclohydrolase (EC 3.5.4.10); phosphoribosylaminoimidazolecarboxamide formyltransferase (EC 2.1.2.3). Genes: purH (C8D74_11639, A0A4R8EKX1)
  IMP + H2O = 5-formamido-1-(5-phospho-D-ribosyl)imidazole-4-carboxamide [RHEA:18445]
  (6R)-10-formyltetrahydrofolate + 5-amino-1-(5-phospho-beta-D-ribosyl)imidazole-4-carboxamide = 5-formamido-1-(5-phospho-D-ribosyl)imidazole-4-carboxamide + (6S)-5,6,7,8-tetrahydrofolate [RHEA:22192]

Sub-pathway: N(1)-(5-phospho-D-ribosyl)glycinamide from 5-phospho-alpha-D-ribose 1-diphosphate
Step 1 of 2: amidophosphoribosyltransferase (EC 2.4.2.14). Genes: purF (C8D74_11636, A0A4R8EL12)
  5-phospho-beta-D-ribosylamine + L-glutamate + diphosphate = 5-phospho-alpha-D-ribose 1-diphosphate + L-glutamine + H2O [RHEA:14905]
Step 2 of 2: phosphoribosylamine--glycine ligase (EC 6.3.4.13). Genes: purD (C8D74_11642, A0A4R8EMZ0)
  5-phospho-beta-D-ribosylamine + glycine + ATP = N(1)-(5-phospho-beta-D-ribosyl)glycinamide + ADP + phosphate + H(+) [RHEA:17453]

Sub-pathway: N(2)-formyl-N(1)-(5-phospho-D-ribosyl)glycinamide from N(1)-(5-phospho-D-ribosyl)glycinamide (10-formyl THF route)
Step 1 of 1: phosphoribosylglycinamide formyltransferase 1 (EC 2.1.2.2). Genes: purN (C8D74_11638, A0A4R8EMA3)
  N(1)-(5-phospho-beta-D-ribosyl)glycinamide + (6R)-10-formyltetrahydrofolate = N(2)-formyl-N(1)-(5-phospho-beta-D-ribosyl)glycinamide + (6S)-5,6,7,8-tetrahydrofolate + H(+) [RHEA:15053]

Sub-pathway: 5-amino-1-(5-phospho-D-ribosyl)imidazole from N(2)-formyl-N(1)-(5-phospho-D-ribosyl)glycinamide
Step 1 of 2: phosphoribosylformylglycinamidine synthase (EC 6.3.5.3). Genes: purS (C8D74_11633, A0A4R8EGT0), purL (C8D74_11635, A0A4R8EGW5)
  N(2)-formyl-N(1)-(5-phospho-beta-D-ribosyl)glycinamide + L-glutamine + ATP + H2O = 2-formamido-N(1)-(5-O-phospho-beta-D-ribosyl)acetamidine + L-glutamate + ADP + phosphate + H(+) [RHEA:17129]
Step 1 of 2: phosphoribosylformylglycinamidine synthase (EC 6.3.5.3); glutaminase (EC 3.5.1.2). Genes: purQ (C8D74_11634, A0A4V3GPG7)
  N(2)-formyl-N(1)-(5-phospho-beta-D-ribosyl)glycinamide + L-glutamine + ATP + H2O = 2-formamido-N(1)-(5-O-phospho-beta-D-ribosyl)acetamidine + L-glutamate + ADP + phosphate + H(+) [RHEA:17129]
  L-glutamine + H2O = L-glutamate + NH4(+) [RHEA:15889]
Step 2 of 2: phosphoribosylformylglycinamidine cyclo-ligase (EC 6.3.3.1). Genes: purM (C8D74_11637, A0A4R8EHN2)
  2-formamido-N(1)-(5-O-phospho-beta-D-ribosyl)acetamidine + ATP = 5-amino-1-(5-phospho-beta-D-ribosyl)imidazole + ADP + phosphate + H(+) [RHEA:23032]

Pathway: IMP biosynthesis via de novo pathway (purine metabolism) in Petrotoga sibirica.
